L-serine biosynthesis in Sungouiella intermedia

Class: Amino-acid biosynthesis. Proteins placed by automatic annotation (unreviewed entries).

Sub-pathway: L-serine from 3-phospho-D-glycerate
Step 1 of 3: phosphoglycerate dehydrogenase (EC 1.1.1.95); 2-oxoglutarate reductase (EC 1.1.1.399). Genes: SAMEA4029010_CIC11G00000000232 (A0A1L0DR45)
  (2R)-3-phosphoglycerate + NAD(+) = 3-phosphooxypyruvate + NADH + H(+) [RHEA:12641]
  (R)-2-hydroxyglutarate + NAD(+) = 2-oxoglutarate + NADH + H(+) [RHEA:49612]
Step 2 of 3: phosphoserine transaminase (EC 2.6.1.52). Genes: SAMEA4029010_CIC11G00000002650 (A0A1L0DE08)
  O-phospho-L-serine + 2-oxoglutarate = 3-phosphooxypyruvate + L-glutamate [RHEA:14329]
  4-(phosphooxy)-L-threonine + 2-oxoglutarate = (R)-3-hydroxy-2-oxo-4-phosphooxybutanoate + L-glutamate [RHEA:16573]

Not placed at a step:
Other members. Genes: SAMEA4029010_CIC11G00000002237 (A0A1L0BRU1)
